Organism: Oryza brachyantha
Source: MapMan bin assignment (PLAZA 5.0)

Genes assigned to this bin (1):
- LOC102721725 (dnaJ protein ERDJ2)

MapMan bin: Protein translocation > endoplasmic reticulum > co-translational insertion system > accessory component Sec63
Identifier: 23.3.1.5
Parent bin: Protein translocation > endoplasmic reticulum > co-translational insertion system
